Organism: Helobdella robusta. Proteins placed by automatic annotation (unreviewed entries).

Member: long-chain-acyl-CoA dehydrogenase (EC 1.3.8.8). Genes: 20197800 (T1EMK0)
  hexanoyl-CoA + oxidized [electron-transfer flavoprotein] + H(+) = (2E)-hexenoyl-CoA + reduced [electron-transfer flavoprotein] [RHEA:43464]
  oxidized [electron-transfer flavoprotein] + hexadecanoyl-CoA + H(+) = (2E)-hexadecenoyl-CoA + reduced [electron-transfer flavoprotein] [RHEA:43448]
  tetradecanoyl-CoA + oxidized [electron-transfer flavoprotein] + H(+) = (2E)-tetradecenoyl-CoA + reduced [electron-transfer flavoprotein] [RHEA:47316]
  dodecanoyl-CoA + oxidized [electron-transfer flavoprotein] + H(+) = (2E)-dodecenoyl-CoA + reduced [electron-transfer flavoprotein] [RHEA:47296]
  decanoyl-CoA + oxidized [electron-transfer flavoprotein] + H(+) = (2E)-decenoyl-CoA + reduced [electron-transfer flavoprotein] [RHEA:48176]
  octanoyl-CoA + oxidized [electron-transfer flavoprotein] + H(+) = (2E)-octenoyl-CoA + reduced [electron-transfer flavoprotein] [RHEA:48180]
  oxidized [electron-transfer flavoprotein] + (9Z)-octadecenoyl-CoA + H(+) = (2E,9Z)-octadecadienoyl-CoA + reduced [electron-transfer flavoprotein] [RHEA:47300]
  eicosanoyl-CoA + oxidized [electron-transfer flavoprotein] + H(+) = (2E)-eicosenoyl-CoA + reduced [electron-transfer flavoprotein] [RHEA:47236]
  octadecanoyl-CoA + oxidized [electron-transfer flavoprotein] + H(+) = (2E)-octadecenoyl-CoA + reduced [electron-transfer flavoprotein] [RHEA:47240]
  a long-chain 2,3-saturated fatty acyl-CoA + oxidized [electron-transfer flavoprotein] + H(+) = a long-chain (2E)-enoyl-CoA + reduced [electron-transfer flavoprotein] [RHEA:17721]
  (5Z)-tetradecenoyl-CoA + oxidized [electron-transfer flavoprotein] + H(+) = (2E,5Z)-tetradecadienoyl-CoA + reduced [electron-transfer flavoprotein] [RHEA:47448]
  docosanoyl-CoA + oxidized [electron-transfer flavoprotein] + H(+) = (2E)-docosenoyl-CoA + reduced [electron-transfer flavoprotein] [RHEA:47228]
  tetracosanoyl-CoA + oxidized [electron-transfer flavoprotein] + H(+) = (2E)-tetracosenoyl-CoA + reduced [electron-transfer flavoprotein] [RHEA:47232]

Pathway: mitochondrial fatty acid beta-oxidation (lipid metabolism) in Helobdella robusta.
